One subsystem of AGORA2 Anaerostipes caccae ERR1203925, a genome-scale metabolic model of Anaerostipes caccae ERR1203925, version 2.01: 5 reactions and 6 genes.

- Coproporphyrinogen III + 2 H+ + O2 => 2 CO2 + 2 H2O + Protoporphyrinogen IX in the cytosol. Coproporphyrinogen Oxidase (O2 Required) (EC 1.3.3.3), encoded by ERR1203925.contigs.RAST.CDS.2737.
- L-Glutamate 1-semialdehyde <=> 5-Amino-4-oxopentanoate in the cytosol. glutamate-1-semialdehyde aminotransferase (EC 5.4.3.8), encoded by ERR1203925.contigs.RAST.CDS.48 or ERR1203925.contigs.RAST.CDS.2479.
- 2 5-Amino-4-oxopentanoate => 2 H2O + H+ + Porphobilinogen in the cytosol. Porphobilinogen Synthase (EC 4.2.1.24), encoded by ERR1203925.contigs.RAST.CDS.2478.
- H2O + 4 Porphobilinogen => Hydroxymethylbilane + 4 Ammonium in the cytosol. Hydroxymethylbilane Synthase (EC 2.5.1.61, 4.3.1.8), encoded by ERR1203925.contigs.RAST.CDS.2477.
- Hydroxymethylbilane => H2O + Uroporphyrinogen III in the cytosol. Uroporphyrinogen-Iii Synthase (EC 4.2.1.75), encoded by ERR1203925.contigs.RAST.CDS.2516.

Genes: ERR1203925.contigs.RAST.CDS.2737, ERR1203925.contigs.RAST.CDS.48, ERR1203925.contigs.RAST.CDS.2479, ERR1203925.contigs.RAST.CDS.2477, ERR1203925.contigs.RAST.CDS.2478, ERR1203925.contigs.RAST.CDS.2516

Subsystem: Heme synthesis